A KEGG organism pathway
Organism: Acidipropionibacterium virtanenii (Prokaryotes > Bacteria > Actinomycetota > Acidipropionibacterium)
Genes are placed on KEGG's reference pathway by orthology. The organism may not use every step.

[Reaction sequence 1]
Step 1: 3-Phospho-D-glycerate => 3-Phosphonooxypyruvate. 3-Phospho-D-glycerate + NAD+ <=> 3-Phosphonooxypyruvate + NADH + H+ (R01513, EC 1.1.1.95). Catalysed by D-3-phosphoglycerate dehydrogenase / 2-oxoglutarate reductase: hprA (JS278_00484), serA_2 (JS278_01493), JS278_02501.
Step 2: 3-Phosphonooxypyruvate => O-Phospho-L-serine. O-Phospho-L-serine + 2-Oxoglutarate <=> 3-Phosphonooxypyruvate + L-Glutamate (R04173, EC 2.6.1.52). Catalysed by phosphoserine aminotransferase: serC (JS278_02403).
Step 3: O-Phospho-L-serine => L-Serine. O-Phospho-L-serine + H2O <=> L-Serine + Orthophosphate (R00582, EC 3.1.3.3). Catalysed by phosphoserine phosphatase: JS278_02625.

[Reaction sequence 2 (genes listed for only part of it)]
Step 1: D-Ribulose 5-phosphate + Formaldehyde => D-arabino-Hex-3-ulose 6-phosphate. Reaction R05338. No gene is listed for this step.
Step 2: D-arabino-Hex-3-ulose 6-phosphate => D-Fructose 6-phosphate. Reaction R05339. No gene is listed for this step.
Step 3: D-Fructose 6-phosphate => D-Fructose 1,6-bisphosphate. ATP + D-Fructose 6-phosphate <=> ADP + D-Fructose 1,6-bisphosphate (R00756, EC 2.7.1.11). Catalysed by 6-phosphofructokinase 1: pfkA (JS278_00202); 6-phosphofructokinase 2: pfkB (JS278_02842); ATP-dependent phosphofructokinase / diphosphate-dependent phosphofructokinase: pfkA2 (JS278_03070).
Step 4: D-Fructose 1,6-bisphosphate <=> D-Glyceraldehyde 3-phosphate. D-Fructose 1,6-bisphosphate <=> Glycerone phosphate + D-Glyceraldehyde 3-phosphate (R01068, EC 4.1.2.13). Catalysed by fructose-bisphosphate aldolase, class I: fda (JS278_02586); fructose-bisphosphate aldolase, class II: fbaA (JS278_02499), fba (JS278_02525); fructose-bisphosphate aldolase, class I: griI (JS278_00487).

[Further reactions]
* Glycine => L-Serine. 5,10-Methylenetetrahydrofolate + Glycine + H2O <=> Tetrahydrofolate + L-Serine (R00945, EC 2.1.2.1). Catalysed by glycine hydroxymethyltransferase: glyA (JS278_02489).
* 2-Phospho-D-glycerate <=> Phosphoenolpyruvate. 2-Phospho-D-glycerate <=> Phosphoenolpyruvate + H2O (R00658, EC 4.2.1.11). Catalysed by enolase 1/2/3: eno_2 (JS278_02673), eno_1 (JS278_02319).
* Oxaloacetate => (S)-Malate. (S)-Malate + NAD+ <=> Oxaloacetate + NADH + H+ (R00342, EC 1.1.1.37). Catalysed by malate dehydrogenase: mdh (JS278_01050).
* Acetate <=> Acetyl-CoA. ATP + Acetate + CoA <=> AMP + Diphosphate + Acetyl-CoA (R00235, EC 6.2.1.1). Catalysed by acetyl-CoA synthetase: acsA (JS278_01936), acs (JS278_01937).
* (2R)-3-Sulfolactate => 3-Sulfopyruvate. (2R)-3-Sulfolactate + NAD+ <=> 3-Sulfopyruvate + NADH + H+ (R07136, EC 1.1.1.37). Catalysed by malate dehydrogenase: mdh.
* L-Serine => 5,10-Methylenetetrahydromethanopterin. L-Serine + 5,6,7,8-Tetrahydromethanopterin <=> 5,10-Methylenetetrahydromethanopterin + Glycine + H2O (R09099, EC 2.1.2.1). Catalysed by glycine hydroxymethyltransferase: glyA.
* 2-Phospho-D-glycerate <=> 3-Phospho-D-glycerate (R01518, EC 5.4.2.11). Catalysed by 2,3-bisphosphoglycerate-dependent phosphoglycerate mutase: JS278_02014, gpmA (JS278_02517); 2,3-bisphosphoglycerate-dependent phosphoglycerate mutase: pspB (JS278_02461).

[Compounds on the reference map, across all species]
CO2; Pyruvate; Acetyl-CoA; Acetate; Oxaloacetate; Glycine; Glyoxylate; Formate; L-Serine; Formaldehyde; Phosphoenolpyruvate; L-Tyrosine; D-Fructose 6-phosphate; Tetrahydrofolate; Glycerone phosphate; D-Glyceraldehyde 3-phosphate; Methanol; 5,10-Methylenetetrahydrofolate; (S)-Malate; Hydroxypyruvate; Glycerone; 3-Phospho-D-glycerate; D-Ribulose 5-phosphate; Methylamine; Acetyl phosphate; D-Xylulose 5-phosphate; CO; D-Glycerate; 2-Oxoadipate; D-Fructose 1,6-bisphosphate; Tyramine; Dimethylamine; Trimethylamine; Sulfoacetaldehyde; 2-Phospho-D-glycerate; Methanofuran; Coenzyme F420; Formylmethanofuran; O-Phospho-L-serine; S-Formylglutathione; N-Methyl-L-glutamate; Reduced coenzyme F420; Trimethylamine N-oxide; 5,6,7,8-Tetrahydromethanopterin; 5-Formyl-5,6,7,8-tetrahydromethanopterin; Methane; 3-Phosphonooxypyruvate; Coenzyme M; 2-(Methylthio)ethanesulfonate; 5,10-Methenyltetrahydromethanopterin; L-Malyl-CoA; 5,10-Methylenetetrahydromethanopterin; 5-Methyl-5,6,7,8-tetrahydromethanopterin; Coenzyme B; 5-Amino-6-(1-D-ribitylamino)uracil; Coenzyme M 7-mercaptoheptanoylthreonine-phosphate heterodisulfide; 3-Sulfopyruvate; D-arabino-Hex-3-ulose 6-phosphate; (2R)-O-Phospho-3-sulfolactate; (2R)-3-Sulfolactate; S-(Hydroxymethyl)glutathione; (R)-(Homo)2-citrate; 2-Oxopimelate; 2-Oxosuberate; 7-Oxoheptanoic acid; 7-Mercaptoheptanoic acid; 7-Mercaptoheptanoylthreonine; (-)-threo-Iso(homo)2-citrate; (R)-(Homo)3-citrate; (-)-threo-Iso(homo)3-citrate; 5-Methyl-H4SPT; Tetrahydrosarcinapterin; Coenzyme F420-3; Coenzyme F420-1; Coenzyme F420-0; 7,8-Didemethyl-8-hydroxy-5-deazariboflavin; (2S)-Lactyl-2-diphospho-5'-guanosine; (2S)-2-Phospholactate; cis-(Homo)2-aconitate; cis-(Homo)3-aconitate; gamma-Glutamyltyramine; (5-Formylfuran-3-yl)methyl phosphate; [5-(Aminomethyl)furan-3-yl]methyl phosphate; [5-(Aminomethyl)furan-3-yl]methyl diphosphate; (4-{4-[2-(gamma-L-Glutamylamino)ethyl]phenoxymethyl}furan-2-yl)methanamine; 5-Amino-5-(4-hydroxybenzyl)-6-(D-ribitylimino)-5,6-dihydrouracil; Dehydro coenzyme F420-0; Enolpyruvoyl-2-diphospho-5'-guanosine

Name of this pathway: Methane metabolism - Acidipropionibacterium virtanenii
KEGG pathway acij00680
Class: Metabolism > Energy metabolism

Methane is metabolized principally by methanotrophs and methanogens in the global carbon cycle. Methanotrophs consume methane as the only source of carbon, while methanogens produce methane as a metabolic byproduct. Methylotrophs, which are microorganisms that can obtain energy for growth by oxidizing one-carbon compounds, such as methanol and methane, are situated between methanotrophs and methanogens. Methanogens can obtain energy for growth by converting a limited number of substrates to methane under anaerobic conditions. Three types of methanogenic pathways are known: CO2 to methane, methanol to methane, and acetate to methane. Methanogens use 2-mercaptoethanesulfonate (CoM; coenzyme M) as the terminal methyl carrier in methanogenesis and have four enzymes for CoM biosynthesis. Coenzyme B-Coenzyme M heterodisulfide reductase (Hdr), requiring for the final reaction steps of methanogenic pathway, is divided into two types: cytoplasmic HdrABC in most methanogens and membrane-bound HdrED in Methanosarcina species. In methanotrophs and methyltrophs methane is oxidized to form formaldehyde, which is at the diverging point for further oxidation to CO2 for energy source and assimilation for biosynthesis. There are three pathways that convert formaldehyde to C2 or C3 compounds: serine pathway, ribulose monophosphate pathway, and xylulose monophosphate pathway. The first two pathways are found in prokaryotes and the third is found in yeast. As a special case of methylotrophs, various amines can be used as carbon sources in trimethylamine metabolism.

[Modules complete in this genome]
* Serine biosynthesis, glycerate-3P => serine (M00020)

[Related pathways]
* Glycolysis / Gluconeogenesis; Pentose phosphate pathway; Glycine, serine and threonine metabolism; Lysine biosynthesis; Glyoxylate and dicarboxylate metabolism; Other carbon fixation pathways; Riboflavin metabolism; Folate biosynthesis; Nitrogen metabolism; Sulfur metabolism
